Organism: Rattus norvegicus (translated from human by orthology)

Regulation collected from pathway and interaction resources:
- Foxp3 regulates transcription of [this gene product] [HTRIdb; PMID 20554955]

Target: Dmrta2
Identifier: A0A8I6ANN9